Organism: Homo sapiens

Components:
TLCD2 (TLC domain-containing protein 2, UniProt A6NGC4)
SLC6A20 (Sodium- and chloride-dependent transporter XTRP3, UniProt Q9NP91)

hu.MAP: huMAP3_04589.1
Evidence: machine learning method evidence used in automatic assertion (ECO:0008004)

Complex: Predicted complex SLC6A20-TLCD2
Complex Portal accession: CPX-25567